ecModel_batch (Yeast-Species-GEMs, ec_Kluyveromyces_marxianus_GEM): Reactions with no subsystem (part 14 of 17)
Organism: Kluyveromyces marxianus
3332 reactions and 596 genes.

- phosphatidate (1-18:0, 2-18:1) [lipid particle] -> phosphatidate (1-18:0, 2-18:1) [endoplasmic reticulum membrane]. phosphatidate (1-18:0, 2-18:1) transport, lipid particle-ER membrane, no gene assigned.
- phosphatidate (1-18:0, 2-18:1) [endoplasmic reticulum membrane] -> phosphatidate (1-18:0, 2-18:1) [cell envelope]. phosphatidate (1-18:0, 2-18:1) transport, cell envelope-ER membrane (reversible), no gene assigned.
- phosphatidate (1-18:0, 2-18:1) [cell envelope] -> phosphatidate (1-18:0, 2-18:1) [endoplasmic reticulum membrane]. phosphatidate (1-18:0, 2-18:1) transport, cell envelope-ER membrane, no gene assigned.
- phosphatidate (1-18:1, 2-18:1) + ATP -> ADP + 1,2-diacylglycerol 3-diphosphate (1-18:1, 2-18:1) in the Golgi membrane. PA kinase (1-18:1, 2-18:1), Golgi membrane, no gene assigned.
- ADP + 1,2-diacylglycerol 3-diphosphate (1-18:1, 2-18:1) -> phosphatidate (1-18:1, 2-18:1) + ATP in the Golgi membrane. PA kinase (1-18:1, 2-18:1), Golgi membrane (reversible), no gene assigned.
- phosphatidate (1-18:1, 2-18:1) [Golgi membrane] -> phosphatidate (1-18:1, 2-18:1) [endoplasmic reticulum membrane]. phosphatidate (1-18:1, 2-18:1) transport, ER membrane-Golgi membrane (reversible), no gene assigned.
- phosphatidate (1-18:1, 2-18:1) [endoplasmic reticulum membrane] -> phosphatidate (1-18:1, 2-18:1) [Golgi membrane]. phosphatidate (1-18:1, 2-18:1) transport, ER membrane-Golgi membrane, no gene assigned.
- phosphatidate (1-18:1, 2-18:1) [endoplasmic reticulum membrane] -> phosphatidate (1-18:1, 2-18:1) [vacuolar membrane]. phosphatidate (1-18:1, 2-18:1) transport, ER membrane-vacuolar membrane, no gene assigned.
- phosphatidate (1-18:1, 2-18:1) + ATP -> ADP + 1,2-diacylglycerol 3-diphosphate (1-18:1, 2-18:1) in the vacuolar membrane. PA kinase (1-18:1, 2-18:1), vacuolar membrane, no gene assigned.
- ADP + 1,2-diacylglycerol 3-diphosphate (1-18:1, 2-18:1) -> phosphatidate (1-18:1, 2-18:1) + ATP in the vacuolar membrane. PA kinase (1-18:1, 2-18:1), vacuolar membrane (reversible), no gene assigned.
- phosphatidate (1-18:1, 2-18:1) [vacuolar membrane] -> phosphatidate (1-18:1, 2-18:1) [endoplasmic reticulum membrane]. phosphatidate (1-18:1, 2-18:1) transport, ER membrane-vacuolar membrane (reversible), no gene assigned.
- phosphatidate (1-18:1, 2-18:1) [endoplasmic reticulum membrane] -> 0.700978 phosphatidate backbone [endoplasmic reticulum membrane] + 0.564934 C18:1 chain [cytoplasm]. phosphatidate (1-18:1, 2-18:1) [endoplasmic reticulum membrane] SLIME rxn, no gene assigned.
- phosphatidate (1-18:1, 2-18:1) [endoplasmic reticulum membrane] -> phosphatidate (1-18:1, 2-18:1) [lipid particle]. phosphatidate (1-18:1, 2-18:1) transport, lipid particle-ER membrane (reversible), no gene assigned.
- phosphatidate (1-18:1, 2-18:1) [lipid particle] -> phosphatidate (1-18:1, 2-18:1) [endoplasmic reticulum membrane]. phosphatidate (1-18:1, 2-18:1) transport, lipid particle-ER membrane, no gene assigned.
- phosphatidate (1-18:1, 2-18:1) [endoplasmic reticulum membrane] -> phosphatidate (1-18:1, 2-18:1) [cell envelope]. phosphatidate (1-18:1, 2-18:1) transport, cell envelope-ER membrane (reversible), no gene assigned.
- phosphatidate (1-18:1, 2-18:1) [cell envelope] -> phosphatidate (1-18:1, 2-18:1) [endoplasmic reticulum membrane]. phosphatidate (1-18:1, 2-18:1) transport, cell envelope-ER membrane, no gene assigned.
- malonyl-CoA [cytoplasm] -> malonyl-CoA [endoplasmic reticulum membrane]. malonyl-CoA transport, cytoplasm-ER membrane, no gene assigned.
- malonyl-CoA [endoplasmic reticulum membrane] -> malonyl-CoA [cytoplasm]. malonyl-CoA transport, cytoplasm-ER membrane (reversible), no gene assigned.
- lauroyl-CoA [cytoplasm] -> lauroyl-CoA [endoplasmic reticulum membrane]. lauroyl-CoA transport, cytoplasm-ER membrane, no gene assigned.
- lauroyl-CoA [endoplasmic reticulum membrane] -> lauroyl-CoA [cytoplasm]. lauroyl-CoA transport, cytoplasm-ER membrane (reversible), no gene assigned.
- lauroyl-CoA [cytoplasm] -> lauroyl-CoA [lipid particle]. lauroyl-CoA transport, cytoplasm-lipid particle, no gene assigned.
- lauroyl-CoA [lipid particle] -> lauroyl-CoA [cytoplasm]. lauroyl-CoA transport, cytoplasm-lipid particle (reversible), no gene assigned.
- myristoyl-CoA [cytoplasm] -> myristoyl-CoA [endoplasmic reticulum membrane]. myristoyl-CoA transport, cytoplasm-ER membrane, no gene assigned.
- myristoyl-CoA [endoplasmic reticulum membrane] -> myristoyl-CoA [cytoplasm]. myristoyl-CoA transport, cytoplasm-ER membrane (reversible), no gene assigned.
- myristoyl-CoA [cytoplasm] -> myristoyl-CoA [lipid particle]. myristoyl-CoA transport, cytoplasm-lipid particle, no gene assigned.
- myristoyl-CoA [lipid particle] -> myristoyl-CoA [cytoplasm]. myristoyl-CoA transport, cytoplasm-lipid particle (reversible), no gene assigned.
- palmitoleoyl-CoA(4-) [cytoplasm] -> palmitoleoyl-CoA(4-) [endoplasmic reticulum membrane]. palmitoleoyl-CoA transport, cytoplasm-ER membrane, no gene assigned.
- palmitoleoyl-CoA(4-) [endoplasmic reticulum membrane] -> palmitoleoyl-CoA(4-) [cytoplasm]. palmitoleoyl-CoA transport, cytoplasm-ER membrane (reversible), no gene assigned.
- palmitoleoyl-CoA(4-) [cytoplasm] -> palmitoleoyl-CoA(4-) [lipid particle]. palmitoleoyl-CoA transport, cytoplasm-lipid particle, no gene assigned.
- palmitoleoyl-CoA(4-) [lipid particle] -> palmitoleoyl-CoA(4-) [cytoplasm]. palmitoleoyl-CoA transport, cytoplasm-lipid particle (reversible), no gene assigned.
- palmitoleoyl-CoA(4-) [cytoplasm] -> palmitoleoyl-CoA(4-) [mitochondrial membrane]. palmitoleoyl-CoA transport, cytoplasm-mitochondrial membrane, no gene assigned.
- palmitoleoyl-CoA(4-) [mitochondrial membrane] -> palmitoleoyl-CoA(4-) [cytoplasm]. palmitoleoyl-CoA transport, cytoplasm-mitochondrial membrane (reversible), no gene assigned.
- oleoyl-CoA [cytoplasm] -> oleoyl-CoA [endoplasmic reticulum membrane]. oleoyl-CoA transport, cytoplasm-ER membrane, no gene assigned.
- oleoyl-CoA [endoplasmic reticulum membrane] -> oleoyl-CoA [cytoplasm]. oleoyl-CoA transport, cytoplasm-ER membrane (reversible), no gene assigned.
- oleoyl-CoA [cytoplasm] -> oleoyl-CoA [lipid particle]. oleoyl-CoA transport, cytoplasm-lipid particle, no gene assigned.
- oleoyl-CoA [lipid particle] -> oleoyl-CoA [cytoplasm]. oleoyl-CoA transport, cytoplasm-lipid particle (reversible), no gene assigned.
- oleoyl-CoA [cytoplasm] -> oleoyl-CoA [mitochondrial membrane]. oleoyl-CoA transport, cytoplasm-mitochondrial membrane, no gene assigned.
- oleoyl-CoA [mitochondrial membrane] -> oleoyl-CoA [cytoplasm]. oleoyl-CoA transport, cytoplasm-mitochondrial membrane (reversible), no gene assigned.
- icosanoyl-CoA [cytoplasm] -> icosanoyl-CoA [endoplasmic reticulum membrane]. icosanoyl-CoA transport, cytoplasm-ER membrane, no gene assigned.
- icosanoyl-CoA [endoplasmic reticulum membrane] -> icosanoyl-CoA [cytoplasm]. icosanoyl-CoA transport, cytoplasm-ER membrane (reversible), no gene assigned.
- icosanoyl-CoA [cytoplasm] -> icosanoyl-CoA [cell envelope]. icosanoyl-CoA transport, cell envelope-cytoplasm (reversible), no gene assigned.
- icosanoyl-CoA [cell envelope] -> icosanoyl-CoA [cytoplasm]. icosanoyl-CoA transport, cell envelope-cytoplasm, no gene assigned.
- CTP [cytoplasm] -> CTP [endoplasmic reticulum membrane]. CTP transport, cytoplasm-ER membrane, no gene assigned.
- CTP [endoplasmic reticulum membrane] -> CTP [cytoplasm]. CTP transport, cytoplasm-ER membrane (reversible), no gene assigned.
- CDP-ethanolamine [cytoplasm] -> CDP-ethanolamine [endoplasmic reticulum membrane]. CDP-ethanolamine transport, cytoplasm-ER membrane, no gene assigned.
- CDP-ethanolamine [endoplasmic reticulum membrane] -> CDP-ethanolamine [cytoplasm]. CDP-ethanolamine transport, cytoplasm-ER membrane (reversible), no gene assigned.
- CDP-choline [cytoplasm] -> CDP-choline [endoplasmic reticulum membrane]. CDP-choline transport, cytoplasm-ER membrane, no gene assigned.
- CDP-choline [endoplasmic reticulum membrane] -> CDP-choline [cytoplasm]. CDP-choline transport, cytoplasm-ER membrane (reversible), no gene assigned.
- 1-phosphatidyl-1D-myo-inositol (1-16:0, 2-16:1) [cytoplasm] -> 1-phosphatidyl-1D-myo-inositol (1-16:0, 2-16:1) [endoplasmic reticulum membrane]. 1-phosphatidyl-1D-myo-inositol (1-16:0, 2-16:1) transport, cytoplasm-ER membrane, no gene assigned.
- 1-phosphatidyl-1D-myo-inositol (1-16:0, 2-16:1) [endoplasmic reticulum membrane] -> 1-phosphatidyl-1D-myo-inositol (1-16:0, 2-16:1) [Golgi membrane]. 1-phosphatidyl-1D-myo-inositol (1-16:0, 2-16:1) transport, ER membrane-Golgi membrane, no gene assigned.
- 1-phosphatidyl-1D-myo-inositol (1-16:0, 2-16:1) [Golgi membrane] -> 1-phosphatidyl-1D-myo-inositol (1-16:0, 2-16:1) [endoplasmic reticulum membrane]. 1-phosphatidyl-1D-myo-inositol (1-16:0, 2-16:1) transport, ER membrane-Golgi membrane (reversible), no gene assigned.
- 1-phosphatidyl-1D-myo-inositol (1-16:0, 2-16:1) [endoplasmic reticulum membrane] -> 1-phosphatidyl-1D-myo-inositol (1-16:0, 2-16:1) [vacuolar membrane]. 1-phosphatidyl-1D-myo-inositol (1-16:0, 2-16:1) transport, ER membrane-vacuolar membrane, no gene assigned.
- 1-phosphatidyl-1D-myo-inositol (1-16:0, 2-16:1) [vacuolar membrane] -> 1-phosphatidyl-1D-myo-inositol (1-16:0, 2-16:1) [endoplasmic reticulum membrane]. 1-phosphatidyl-1D-myo-inositol (1-16:0, 2-16:1) transport, ER membrane-vacuolar membrane (reversible), no gene assigned.
- 1-phosphatidyl-1D-myo-inositol (1-16:0, 2-16:1) [endoplasmic reticulum membrane] -> 1-phosphatidyl-1D-myo-inositol (1-16:0, 2-16:1) [cell envelope]. 1-phosphatidyl-1D-myo-inositol (1-16:0, 2-16:1) transport, ER membrane-cell envelope, no gene assigned.
- 1-phosphatidyl-1D-myo-inositol (1-16:0, 2-16:1) [cell envelope] -> 1-phosphatidyl-1D-myo-inositol (1-16:0, 2-16:1) [endoplasmic reticulum membrane]. 1-phosphatidyl-1D-myo-inositol (1-16:0, 2-16:1) transport, ER membrane-cell envelope (reversible), no gene assigned.
- 1-phosphatidyl-1D-myo-inositol (1-16:0, 2-16:1) [endoplasmic reticulum membrane] -> 1-phosphatidyl-1D-myo-inositol (1-16:0, 2-16:1) [nucleus]. 1-phosphatidyl-1D-myo-inositol (1-16:0, 2-16:1) transport, ER membrane-nucleus, no gene assigned.
- 1-phosphatidyl-1D-myo-inositol (1-16:0, 2-16:1) [nucleus] -> 1-phosphatidyl-1D-myo-inositol (1-16:0, 2-16:1) [endoplasmic reticulum membrane]. 1-phosphatidyl-1D-myo-inositol (1-16:0, 2-16:1) transport, ER membrane-nucleus (reversible), no gene assigned.
- 1-phosphatidyl-1D-myo-inositol (1-16:0, 2-16:1) [endoplasmic reticulum membrane] -> 1-phosphatidyl-1D-myo-inositol (1-16:0, 2-16:1) [cytoplasm]. 1-phosphatidyl-1D-myo-inositol (1-16:0, 2-16:1) transport, cytoplasm-ER membrane (reversible), no gene assigned.
- 1-phosphatidyl-1D-myo-inositol (1-16:1, 2-16:1) [cytoplasm] -> 1-phosphatidyl-1D-myo-inositol (1-16:1, 2-16:1) [endoplasmic reticulum membrane]. 1-phosphatidyl-1D-myo-inositol (1-16:1, 2-16:1) transport, cytoplasm-ER membrane, no gene assigned.
- 1-phosphatidyl-1D-myo-inositol (1-16:1, 2-16:1) [endoplasmic reticulum membrane] -> 1-phosphatidyl-1D-myo-inositol (1-16:1, 2-16:1) [Golgi membrane]. 1-phosphatidyl-1D-myo-inositol (1-16:1, 2-16:1) transport, ER membrane-Golgi membrane, no gene assigned.
- 1-phosphatidyl-1D-myo-inositol (1-16:1, 2-16:1) [Golgi membrane] -> 1-phosphatidyl-1D-myo-inositol (1-16:1, 2-16:1) [endoplasmic reticulum membrane]. 1-phosphatidyl-1D-myo-inositol (1-16:1, 2-16:1) transport, ER membrane-Golgi membrane (reversible), no gene assigned.
- 1-phosphatidyl-1D-myo-inositol (1-16:1, 2-16:1) [endoplasmic reticulum membrane] -> 1-phosphatidyl-1D-myo-inositol (1-16:1, 2-16:1) [vacuolar membrane]. 1-phosphatidyl-1D-myo-inositol (1-16:1, 2-16:1) transport, ER membrane-vacuolar membrane, no gene assigned.
- 1-phosphatidyl-1D-myo-inositol (1-16:1, 2-16:1) [vacuolar membrane] -> 1-phosphatidyl-1D-myo-inositol (1-16:1, 2-16:1) [endoplasmic reticulum membrane]. 1-phosphatidyl-1D-myo-inositol (1-16:1, 2-16:1) transport, ER membrane-vacuolar membrane (reversible), no gene assigned.
- 1-phosphatidyl-1D-myo-inositol (1-16:1, 2-16:1) [endoplasmic reticulum membrane] -> 1-phosphatidyl-1D-myo-inositol (1-16:1, 2-16:1) [cell envelope]. 1-phosphatidyl-1D-myo-inositol (1-16:1, 2-16:1) transport, ER membrane-cell envelope, no gene assigned.
- 1-phosphatidyl-1D-myo-inositol (1-16:1, 2-16:1) [cell envelope] -> 1-phosphatidyl-1D-myo-inositol (1-16:1, 2-16:1) [endoplasmic reticulum membrane]. 1-phosphatidyl-1D-myo-inositol (1-16:1, 2-16:1) transport, ER membrane-cell envelope (reversible), no gene assigned.
- 1-phosphatidyl-1D-myo-inositol (1-16:1, 2-16:1) [endoplasmic reticulum membrane] -> 1-phosphatidyl-1D-myo-inositol (1-16:1, 2-16:1) [nucleus]. 1-phosphatidyl-1D-myo-inositol (1-16:1, 2-16:1) transport, ER membrane-nucleus, no gene assigned.
- 1-phosphatidyl-1D-myo-inositol (1-16:1, 2-16:1) [nucleus] -> 1-phosphatidyl-1D-myo-inositol (1-16:1, 2-16:1) [endoplasmic reticulum membrane]. 1-phosphatidyl-1D-myo-inositol (1-16:1, 2-16:1) transport, ER membrane-nucleus (reversible), no gene assigned.
- 1-phosphatidyl-1D-myo-inositol (1-16:1, 2-16:1) [endoplasmic reticulum membrane] -> 1-phosphatidyl-1D-myo-inositol (1-16:1, 2-16:1) [cytoplasm]. 1-phosphatidyl-1D-myo-inositol (1-16:1, 2-16:1) transport, cytoplasm-ER membrane (reversible), no gene assigned.
- 1-phosphatidyl-1D-myo-inositol (1-18:1, 2-16:1) [cytoplasm] -> 1-phosphatidyl-1D-myo-inositol (1-18:1, 2-16:1) [endoplasmic reticulum membrane]. 1-phosphatidyl-1D-myo-inositol (1-18:1, 2-16:1) transport, cytoplasm-ER membrane, no gene assigned.
- 1-phosphatidyl-1D-myo-inositol (1-18:1, 2-16:1) [endoplasmic reticulum membrane] -> 1-phosphatidyl-1D-myo-inositol (1-18:1, 2-16:1) [Golgi membrane]. 1-phosphatidyl-1D-myo-inositol (1-18:1, 2-16:1) transport, ER membrane-Golgi membrane, no gene assigned.
- 1-phosphatidyl-1D-myo-inositol (1-18:1, 2-16:1) [Golgi membrane] -> 1-phosphatidyl-1D-myo-inositol (1-18:1, 2-16:1) [endoplasmic reticulum membrane]. 1-phosphatidyl-1D-myo-inositol (1-18:1, 2-16:1) transport, ER membrane-Golgi membrane (reversible), no gene assigned.
- 1-phosphatidyl-1D-myo-inositol (1-18:1, 2-16:1) [endoplasmic reticulum membrane] -> 1-phosphatidyl-1D-myo-inositol (1-18:1, 2-16:1) [vacuolar membrane]. 1-phosphatidyl-1D-myo-inositol (1-18:1, 2-16:1) transport, ER membrane-vacuolar membrane, no gene assigned.
- 1-phosphatidyl-1D-myo-inositol (1-18:1, 2-16:1) [vacuolar membrane] -> 1-phosphatidyl-1D-myo-inositol (1-18:1, 2-16:1) [endoplasmic reticulum membrane]. 1-phosphatidyl-1D-myo-inositol (1-18:1, 2-16:1) transport, ER membrane-vacuolar membrane (reversible), no gene assigned.
- 1-phosphatidyl-1D-myo-inositol (1-18:1, 2-16:1) [endoplasmic reticulum membrane] -> 1-phosphatidyl-1D-myo-inositol (1-18:1, 2-16:1) [cell envelope]. 1-phosphatidyl-1D-myo-inositol (1-18:1, 2-16:1) transport, ER membrane-cell envelope, no gene assigned.
- 1-phosphatidyl-1D-myo-inositol (1-18:1, 2-16:1) [cell envelope] -> 1-phosphatidyl-1D-myo-inositol (1-18:1, 2-16:1) [endoplasmic reticulum membrane]. 1-phosphatidyl-1D-myo-inositol (1-18:1, 2-16:1) transport, ER membrane-cell envelope (reversible), no gene assigned.
- 1-phosphatidyl-1D-myo-inositol (1-18:1, 2-16:1) [endoplasmic reticulum membrane] -> 1-phosphatidyl-1D-myo-inositol (1-18:1, 2-16:1) [nucleus]. 1-phosphatidyl-1D-myo-inositol (1-18:1, 2-16:1) transport, ER membrane-nucleus, no gene assigned.
- 1-phosphatidyl-1D-myo-inositol (1-18:1, 2-16:1) [nucleus] -> 1-phosphatidyl-1D-myo-inositol (1-18:1, 2-16:1) [endoplasmic reticulum membrane]. 1-phosphatidyl-1D-myo-inositol (1-18:1, 2-16:1) transport, ER membrane-nucleus (reversible), no gene assigned.
- 1-phosphatidyl-1D-myo-inositol (1-18:1, 2-16:1) [endoplasmic reticulum membrane] -> 1-phosphatidyl-1D-myo-inositol (1-18:1, 2-16:1) [cytoplasm]. 1-phosphatidyl-1D-myo-inositol (1-18:1, 2-16:1) transport, cytoplasm-ER membrane (reversible), no gene assigned.
- 1-phosphatidyl-1D-myo-inositol (1-16:0, 2-18:1) [cytoplasm] -> 1-phosphatidyl-1D-myo-inositol (1-16:0, 2-18:1) [endoplasmic reticulum membrane]. 1-phosphatidyl-1D-myo-inositol (1-16:0, 2-18:1) transport, cytoplasm-ER membrane, no gene assigned.
- 1-phosphatidyl-1D-myo-inositol (1-16:0, 2-18:1) [endoplasmic reticulum membrane] -> 1-phosphatidyl-1D-myo-inositol (1-16:0, 2-18:1) [Golgi membrane]. 1-phosphatidyl-1D-myo-inositol (1-16:0, 2-18:1) transport, ER membrane-Golgi membrane, no gene assigned.
- 1-phosphatidyl-1D-myo-inositol (1-16:0, 2-18:1) [Golgi membrane] -> 1-phosphatidyl-1D-myo-inositol (1-16:0, 2-18:1) [endoplasmic reticulum membrane]. 1-phosphatidyl-1D-myo-inositol (1-16:0, 2-18:1) transport, ER membrane-Golgi membrane (reversible), no gene assigned.
- 1-phosphatidyl-1D-myo-inositol (1-16:0, 2-18:1) [endoplasmic reticulum membrane] -> 1-phosphatidyl-1D-myo-inositol (1-16:0, 2-18:1) [vacuolar membrane]. 1-phosphatidyl-1D-myo-inositol (1-16:0, 2-18:1) transport, ER membrane-vacuolar membrane, no gene assigned.
- 1-phosphatidyl-1D-myo-inositol (1-16:0, 2-18:1) [vacuolar membrane] -> 1-phosphatidyl-1D-myo-inositol (1-16:0, 2-18:1) [endoplasmic reticulum membrane]. 1-phosphatidyl-1D-myo-inositol (1-16:0, 2-18:1) transport, ER membrane-vacuolar membrane (reversible), no gene assigned.
- 1-phosphatidyl-1D-myo-inositol (1-16:0, 2-18:1) [endoplasmic reticulum membrane] -> 1-phosphatidyl-1D-myo-inositol (1-16:0, 2-18:1) [cell envelope]. 1-phosphatidyl-1D-myo-inositol (1-16:0, 2-18:1) transport, ER membrane-cell envelope, no gene assigned.
- 1-phosphatidyl-1D-myo-inositol (1-16:0, 2-18:1) [cell envelope] -> 1-phosphatidyl-1D-myo-inositol (1-16:0, 2-18:1) [endoplasmic reticulum membrane]. 1-phosphatidyl-1D-myo-inositol (1-16:0, 2-18:1) transport, ER membrane-cell envelope (reversible), no gene assigned.
- 1-phosphatidyl-1D-myo-inositol (1-16:0, 2-18:1) [endoplasmic reticulum membrane] -> 1-phosphatidyl-1D-myo-inositol (1-16:0, 2-18:1) [nucleus]. 1-phosphatidyl-1D-myo-inositol (1-16:0, 2-18:1) transport, ER membrane-nucleus, no gene assigned.
- 1-phosphatidyl-1D-myo-inositol (1-16:0, 2-18:1) [nucleus] -> 1-phosphatidyl-1D-myo-inositol (1-16:0, 2-18:1) [endoplasmic reticulum membrane]. 1-phosphatidyl-1D-myo-inositol (1-16:0, 2-18:1) transport, ER membrane-nucleus (reversible), no gene assigned.
- 1-phosphatidyl-1D-myo-inositol (1-16:0, 2-18:1) [endoplasmic reticulum membrane] -> 1-phosphatidyl-1D-myo-inositol (1-16:0, 2-18:1) [cytoplasm]. 1-phosphatidyl-1D-myo-inositol (1-16:0, 2-18:1) transport, cytoplasm-ER membrane (reversible), no gene assigned.
- 1-phosphatidyl-1D-myo-inositol (1-16:1, 2-18:1) [cytoplasm] -> 1-phosphatidyl-1D-myo-inositol (1-16:1, 2-18:1) [endoplasmic reticulum membrane]. 1-phosphatidyl-1D-myo-inositol (1-16:1, 2-18:1) transport, cytoplasm-ER membrane, no gene assigned.
- 1-phosphatidyl-1D-myo-inositol (1-16:1, 2-18:1) [endoplasmic reticulum membrane] -> 1-phosphatidyl-1D-myo-inositol (1-16:1, 2-18:1) [Golgi membrane]. 1-phosphatidyl-1D-myo-inositol (1-16:1, 2-18:1) transport, ER membrane-Golgi membrane, no gene assigned.
- 1-phosphatidyl-1D-myo-inositol (1-16:1, 2-18:1) [Golgi membrane] -> 1-phosphatidyl-1D-myo-inositol (1-16:1, 2-18:1) [endoplasmic reticulum membrane]. 1-phosphatidyl-1D-myo-inositol (1-16:1, 2-18:1) transport, ER membrane-Golgi membrane (reversible), no gene assigned.
- 1-phosphatidyl-1D-myo-inositol (1-16:1, 2-18:1) [endoplasmic reticulum membrane] -> 1-phosphatidyl-1D-myo-inositol (1-16:1, 2-18:1) [vacuolar membrane]. 1-phosphatidyl-1D-myo-inositol (1-16:1, 2-18:1) transport, ER membrane-vacuolar membrane, no gene assigned.
- 1-phosphatidyl-1D-myo-inositol (1-16:1, 2-18:1) [vacuolar membrane] -> 1-phosphatidyl-1D-myo-inositol (1-16:1, 2-18:1) [endoplasmic reticulum membrane]. 1-phosphatidyl-1D-myo-inositol (1-16:1, 2-18:1) transport, ER membrane-vacuolar membrane (reversible), no gene assigned.
- 1-phosphatidyl-1D-myo-inositol (1-16:1, 2-18:1) [endoplasmic reticulum membrane] -> 1-phosphatidyl-1D-myo-inositol (1-16:1, 2-18:1) [cell envelope]. 1-phosphatidyl-1D-myo-inositol (1-16:1, 2-18:1) transport, ER membrane-cell envelope, no gene assigned.
- 1-phosphatidyl-1D-myo-inositol (1-16:1, 2-18:1) [cell envelope] -> 1-phosphatidyl-1D-myo-inositol (1-16:1, 2-18:1) [endoplasmic reticulum membrane]. 1-phosphatidyl-1D-myo-inositol (1-16:1, 2-18:1) transport, ER membrane-cell envelope (reversible), no gene assigned.
- 1-phosphatidyl-1D-myo-inositol (1-16:1, 2-18:1) [endoplasmic reticulum membrane] -> 1-phosphatidyl-1D-myo-inositol (1-16:1, 2-18:1) [nucleus]. 1-phosphatidyl-1D-myo-inositol (1-16:1, 2-18:1) transport, ER membrane-nucleus, no gene assigned.
- 1-phosphatidyl-1D-myo-inositol (1-16:1, 2-18:1) [nucleus] -> 1-phosphatidyl-1D-myo-inositol (1-16:1, 2-18:1) [endoplasmic reticulum membrane]. 1-phosphatidyl-1D-myo-inositol (1-16:1, 2-18:1) transport, ER membrane-nucleus (reversible), no gene assigned.
- 1-phosphatidyl-1D-myo-inositol (1-16:1, 2-18:1) [endoplasmic reticulum membrane] -> 1-phosphatidyl-1D-myo-inositol (1-16:1, 2-18:1) [cytoplasm]. 1-phosphatidyl-1D-myo-inositol (1-16:1, 2-18:1) transport, cytoplasm-ER membrane (reversible), no gene assigned.
- 1-phosphatidyl-1D-myo-inositol (1-18:1, 2-18:1) [cytoplasm] -> 1-phosphatidyl-1D-myo-inositol (1-18:1, 2-18:1) [endoplasmic reticulum membrane]. 1-phosphatidyl-1D-myo-inositol (1-18:1, 2-18:1) transport, cytoplasm-ER membrane, no gene assigned.
- 1-phosphatidyl-1D-myo-inositol (1-18:1, 2-18:1) [endoplasmic reticulum membrane] -> 1-phosphatidyl-1D-myo-inositol (1-18:1, 2-18:1) [Golgi membrane]. 1-phosphatidyl-1D-myo-inositol (1-18:1, 2-18:1) transport, ER membrane-Golgi membrane, no gene assigned.
- 1-phosphatidyl-1D-myo-inositol (1-18:1, 2-18:1) [Golgi membrane] -> 1-phosphatidyl-1D-myo-inositol (1-18:1, 2-18:1) [endoplasmic reticulum membrane]. 1-phosphatidyl-1D-myo-inositol (1-18:1, 2-18:1) transport, ER membrane-Golgi membrane (reversible), no gene assigned.
- 1-phosphatidyl-1D-myo-inositol (1-18:1, 2-18:1) [endoplasmic reticulum membrane] -> 1-phosphatidyl-1D-myo-inositol (1-18:1, 2-18:1) [vacuolar membrane]. 1-phosphatidyl-1D-myo-inositol (1-18:1, 2-18:1) transport, ER membrane-vacuolar membrane, no gene assigned.
- 1-phosphatidyl-1D-myo-inositol (1-18:1, 2-18:1) [vacuolar membrane] -> 1-phosphatidyl-1D-myo-inositol (1-18:1, 2-18:1) [endoplasmic reticulum membrane]. 1-phosphatidyl-1D-myo-inositol (1-18:1, 2-18:1) transport, ER membrane-vacuolar membrane (reversible), no gene assigned.
- 1-phosphatidyl-1D-myo-inositol (1-18:1, 2-18:1) [endoplasmic reticulum membrane] -> 1-phosphatidyl-1D-myo-inositol (1-18:1, 2-18:1) [cell envelope]. 1-phosphatidyl-1D-myo-inositol (1-18:1, 2-18:1) transport, ER membrane-cell envelope, no gene assigned.
- 1-phosphatidyl-1D-myo-inositol (1-18:1, 2-18:1) [cell envelope] -> 1-phosphatidyl-1D-myo-inositol (1-18:1, 2-18:1) [endoplasmic reticulum membrane]. 1-phosphatidyl-1D-myo-inositol (1-18:1, 2-18:1) transport, ER membrane-cell envelope (reversible), no gene assigned.
- 1-phosphatidyl-1D-myo-inositol (1-18:1, 2-18:1) [endoplasmic reticulum membrane] -> 1-phosphatidyl-1D-myo-inositol (1-18:1, 2-18:1) [nucleus]. 1-phosphatidyl-1D-myo-inositol (1-18:1, 2-18:1) transport, ER membrane-nucleus, no gene assigned.
- 1-phosphatidyl-1D-myo-inositol (1-18:1, 2-18:1) [nucleus] -> 1-phosphatidyl-1D-myo-inositol (1-18:1, 2-18:1) [endoplasmic reticulum membrane]. 1-phosphatidyl-1D-myo-inositol (1-18:1, 2-18:1) transport, ER membrane-nucleus (reversible), no gene assigned.
- 1-phosphatidyl-1D-myo-inositol (1-18:1, 2-18:1) [endoplasmic reticulum membrane] -> 1-phosphatidyl-1D-myo-inositol (1-18:1, 2-18:1) [cytoplasm]. 1-phosphatidyl-1D-myo-inositol (1-18:1, 2-18:1) transport, cytoplasm-ER membrane (reversible), no gene assigned.
- sn-glycero-3-phosphocholine [endoplasmic reticulum membrane] -> sn-glycero-3-phosphocholine [cytoplasm]. sn-glycero-3-phosphocholine transport, ER membrane-cytoplasm, no gene assigned.
- sn-glycero-3-phosphocholine [cytoplasm] -> sn-glycero-3-phosphocholine [endoplasmic reticulum membrane]. sn-glycero-3-phosphocholine transport, ER membrane-cytoplasm (reversible), no gene assigned.
- 1-phosphatidyl-1D-myo-inositol 4,5-bisphosphate (1-16:0, 2-16:1) [cell envelope] -> 1-phosphatidyl-1D-myo-inositol 4,5-bisphosphate (1-16:0, 2-16:1) [cytoplasm]. 1-phosphatidyl-1D-myo-inositol 4,5-bisphosphate (1-16:0, 2-16:1) transport, cell envelope-cytoplasm, no gene assigned.
- 1-phosphatidyl-1D-myo-inositol 4,5-bisphosphate (1-16:0, 2-16:1) [cytoplasm] -> 1-phosphatidyl-1D-myo-inositol 4,5-bisphosphate (1-16:0, 2-16:1) [cell envelope]. 1-phosphatidyl-1D-myo-inositol 4,5-bisphosphate (1-16:0, 2-16:1) transport, cell envelope-cytoplasm (reversible), no gene assigned.
- 1-phosphatidyl-1D-myo-inositol 4,5-bisphosphate (1-16:0, 2-16:1) [cell envelope] -> 1-phosphatidyl-1D-myo-inositol 4,5-bisphosphate (1-16:0, 2-16:1) [endoplasmic reticulum membrane]. 1-phosphatidyl-1D-myo-inositol 4,5-bisphosphate (1-16:0, 2-16:1) transport, cell envelope-ER membrane, no gene assigned.
- 1-phosphatidyl-1D-myo-inositol 4,5-bisphosphate (1-16:0, 2-16:1) [endoplasmic reticulum membrane] -> 1-phosphatidyl-1D-myo-inositol 4,5-bisphosphate (1-16:0, 2-16:1) [cell envelope]. 1-phosphatidyl-1D-myo-inositol 4,5-bisphosphate (1-16:0, 2-16:1) transport, cell envelope-ER membrane (reversible), no gene assigned.
- 1-phosphatidyl-1D-myo-inositol 4,5-bisphosphate (1-16:0, 2-16:1) [cytoplasm] -> 1-phosphatidyl-1D-myo-inositol 4,5-bisphosphate (1-16:0, 2-16:1) [nucleus]. 1-phosphatidyl-1D-myo-inositol 4,5-bisphosphate (1-16:0, 2-16:1) transport, nucleus-cytoplasm (reversible), no gene assigned.
- 1-phosphatidyl-1D-myo-inositol 4,5-bisphosphate (1-16:0, 2-16:1) [nucleus] -> 1-phosphatidyl-1D-myo-inositol 4,5-bisphosphate (1-16:0, 2-16:1) [cytoplasm]. 1-phosphatidyl-1D-myo-inositol 4,5-bisphosphate (1-16:0, 2-16:1) transport, nucleus-cytoplasm, no gene assigned.
- 1-phosphatidyl-1D-myo-inositol 4,5-bisphosphate (1-16:1, 2-16:1) [cell envelope] -> 1-phosphatidyl-1D-myo-inositol 4,5-bisphosphate (1-16:1, 2-16:1) [cytoplasm]. 1-phosphatidyl-1D-myo-inositol 4,5-bisphosphate (1-16:1, 2-16:1) transport, cell envelope-cytoplasm, no gene assigned.
- 1-phosphatidyl-1D-myo-inositol 4,5-bisphosphate (1-16:1, 2-16:1) [cytoplasm] -> 1-phosphatidyl-1D-myo-inositol 4,5-bisphosphate (1-16:1, 2-16:1) [cell envelope]. 1-phosphatidyl-1D-myo-inositol 4,5-bisphosphate (1-16:1, 2-16:1) transport, cell envelope-cytoplasm (reversible), no gene assigned.
- 1-phosphatidyl-1D-myo-inositol 4,5-bisphosphate (1-16:1, 2-16:1) [cell envelope] -> 1-phosphatidyl-1D-myo-inositol 4,5-bisphosphate (1-16:1, 2-16:1) [endoplasmic reticulum membrane]. 1-phosphatidyl-1D-myo-inositol 4,5-bisphosphate (1-16:1, 2-16:1) transport, cell envelope-ER membrane, no gene assigned.
- 1-phosphatidyl-1D-myo-inositol 4,5-bisphosphate (1-16:1, 2-16:1) [endoplasmic reticulum membrane] -> 1-phosphatidyl-1D-myo-inositol 4,5-bisphosphate (1-16:1, 2-16:1) [cell envelope]. 1-phosphatidyl-1D-myo-inositol 4,5-bisphosphate (1-16:1, 2-16:1) transport, cell envelope-ER membrane (reversible), no gene assigned.
- 1-phosphatidyl-1D-myo-inositol 4,5-bisphosphate (1-16:1, 2-16:1) [cytoplasm] -> 1-phosphatidyl-1D-myo-inositol 4,5-bisphosphate (1-16:1, 2-16:1) [nucleus]. 1-phosphatidyl-1D-myo-inositol 4,5-bisphosphate (1-16:1, 2-16:1) transport, nucleus-cytoplasm (reversible), no gene assigned.
- 1-phosphatidyl-1D-myo-inositol 4,5-bisphosphate (1-16:1, 2-16:1) [nucleus] -> 1-phosphatidyl-1D-myo-inositol 4,5-bisphosphate (1-16:1, 2-16:1) [cytoplasm]. 1-phosphatidyl-1D-myo-inositol 4,5-bisphosphate (1-16:1, 2-16:1) transport, nucleus-cytoplasm, no gene assigned.
- 1-phosphatidyl-1D-myo-inositol 4,5-bisphosphate (1-18:0, 2-16:1) [cell envelope] -> 1-phosphatidyl-1D-myo-inositol 4,5-bisphosphate (1-18:0, 2-16:1) [cytoplasm]. 1-phosphatidyl-1D-myo-inositol 4,5-bisphosphate (1-18:0, 2-16:1) transport, cell envelope-cytoplasm, no gene assigned.
- 1-phosphatidyl-1D-myo-inositol 4,5-bisphosphate (1-18:0, 2-16:1) [cytoplasm] -> 1-phosphatidyl-1D-myo-inositol 4,5-bisphosphate (1-18:0, 2-16:1) [cell envelope]. 1-phosphatidyl-1D-myo-inositol 4,5-bisphosphate (1-18:0, 2-16:1) transport, cell envelope-cytoplasm (reversible), no gene assigned.
- 1-phosphatidyl-1D-myo-inositol 4,5-bisphosphate (1-18:0, 2-16:1) [cell envelope] -> 1-phosphatidyl-1D-myo-inositol 4,5-bisphosphate (1-18:0, 2-16:1) [endoplasmic reticulum membrane]. 1-phosphatidyl-1D-myo-inositol 4,5-bisphosphate (1-18:0, 2-16:1) transport, cell envelope-ER membrane, no gene assigned.
- 1-phosphatidyl-1D-myo-inositol 4,5-bisphosphate (1-18:0, 2-16:1) [endoplasmic reticulum membrane] -> 1-phosphatidyl-1D-myo-inositol 4,5-bisphosphate (1-18:0, 2-16:1) [cell envelope]. 1-phosphatidyl-1D-myo-inositol 4,5-bisphosphate (1-18:0, 2-16:1) transport, cell envelope-ER membrane (reversible), no gene assigned.
- 1-phosphatidyl-1D-myo-inositol 4,5-bisphosphate (1-18:0, 2-16:1) [cytoplasm] -> 1-phosphatidyl-1D-myo-inositol 4,5-bisphosphate (1-18:0, 2-16:1) [nucleus]. 1-phosphatidyl-1D-myo-inositol 4,5-bisphosphate (1-18:0, 2-16:1) transport, nucleus-cytoplasm (reversible), no gene assigned.
- 1-phosphatidyl-1D-myo-inositol 4,5-bisphosphate (1-18:0, 2-16:1) [nucleus] -> 1-phosphatidyl-1D-myo-inositol 4,5-bisphosphate (1-18:0, 2-16:1) [cytoplasm]. 1-phosphatidyl-1D-myo-inositol 4,5-bisphosphate (1-18:0, 2-16:1) transport, nucleus-cytoplasm, no gene assigned.
- 1-phosphatidyl-1D-myo-inositol 4,5-bisphosphate (1-18:1, 2-16:1) [cell envelope] -> 1-phosphatidyl-1D-myo-inositol 4,5-bisphosphate (1-18:1, 2-16:1) [cytoplasm]. 1-phosphatidyl-1D-myo-inositol 4,5-bisphosphate (1-18:1, 2-16:1) transport, cell envelope-cytoplasm, no gene assigned.
- 1-phosphatidyl-1D-myo-inositol 4,5-bisphosphate (1-18:1, 2-16:1) [cytoplasm] -> 1-phosphatidyl-1D-myo-inositol 4,5-bisphosphate (1-18:1, 2-16:1) [cell envelope]. 1-phosphatidyl-1D-myo-inositol 4,5-bisphosphate (1-18:1, 2-16:1) transport, cell envelope-cytoplasm (reversible), no gene assigned.
- 1-phosphatidyl-1D-myo-inositol 4,5-bisphosphate (1-18:1, 2-16:1) [cell envelope] -> 1-phosphatidyl-1D-myo-inositol 4,5-bisphosphate (1-18:1, 2-16:1) [endoplasmic reticulum membrane]. 1-phosphatidyl-1D-myo-inositol 4,5-bisphosphate (1-18:1, 2-16:1) transport, cell envelope-ER membrane, no gene assigned.
- 1-phosphatidyl-1D-myo-inositol 4,5-bisphosphate (1-18:1, 2-16:1) [endoplasmic reticulum membrane] -> 1-phosphatidyl-1D-myo-inositol 4,5-bisphosphate (1-18:1, 2-16:1) [cell envelope]. 1-phosphatidyl-1D-myo-inositol 4,5-bisphosphate (1-18:1, 2-16:1) transport, cell envelope-ER membrane (reversible), no gene assigned.
- 1-phosphatidyl-1D-myo-inositol 4,5-bisphosphate (1-18:1, 2-16:1) [cytoplasm] -> 1-phosphatidyl-1D-myo-inositol 4,5-bisphosphate (1-18:1, 2-16:1) [nucleus]. 1-phosphatidyl-1D-myo-inositol 4,5-bisphosphate (1-18:1, 2-16:1) transport, nucleus-cytoplasm (reversible), no gene assigned.
- 1-phosphatidyl-1D-myo-inositol 4,5-bisphosphate (1-18:1, 2-16:1) [nucleus] -> 1-phosphatidyl-1D-myo-inositol 4,5-bisphosphate (1-18:1, 2-16:1) [cytoplasm]. 1-phosphatidyl-1D-myo-inositol 4,5-bisphosphate (1-18:1, 2-16:1) transport, nucleus-cytoplasm, no gene assigned.
- 1-phosphatidyl-1D-myo-inositol 4,5-bisphosphate (1-16:0, 2-18:1) [cell envelope] -> 1-phosphatidyl-1D-myo-inositol 4,5-bisphosphate (1-16:0, 2-18:1) [cytoplasm]. 1-phosphatidyl-1D-myo-inositol 4,5-bisphosphate (1-16:0, 2-18:1) transport, cell envelope-cytoplasm, no gene assigned.
- 1-phosphatidyl-1D-myo-inositol 4,5-bisphosphate (1-16:0, 2-18:1) [cytoplasm] -> 1-phosphatidyl-1D-myo-inositol 4,5-bisphosphate (1-16:0, 2-18:1) [cell envelope]. 1-phosphatidyl-1D-myo-inositol 4,5-bisphosphate (1-16:0, 2-18:1) transport, cell envelope-cytoplasm (reversible), no gene assigned.
- 1-phosphatidyl-1D-myo-inositol 4,5-bisphosphate (1-16:0, 2-18:1) [cell envelope] -> 1-phosphatidyl-1D-myo-inositol 4,5-bisphosphate (1-16:0, 2-18:1) [endoplasmic reticulum membrane]. 1-phosphatidyl-1D-myo-inositol 4,5-bisphosphate (1-16:0, 2-18:1) transport, cell envelope-ER membrane, no gene assigned.
- 1-phosphatidyl-1D-myo-inositol 4,5-bisphosphate (1-16:0, 2-18:1) [endoplasmic reticulum membrane] -> 1-phosphatidyl-1D-myo-inositol 4,5-bisphosphate (1-16:0, 2-18:1) [cell envelope]. 1-phosphatidyl-1D-myo-inositol 4,5-bisphosphate (1-16:0, 2-18:1) transport, cell envelope-ER membrane (reversible), no gene assigned.
- 1-phosphatidyl-1D-myo-inositol 4,5-bisphosphate (1-16:0, 2-18:1) [cytoplasm] -> 1-phosphatidyl-1D-myo-inositol 4,5-bisphosphate (1-16:0, 2-18:1) [nucleus]. 1-phosphatidyl-1D-myo-inositol 4,5-bisphosphate (1-16:0, 2-18:1) transport, nucleus-cytoplasm (reversible), no gene assigned.
- 1-phosphatidyl-1D-myo-inositol 4,5-bisphosphate (1-16:0, 2-18:1) [nucleus] -> 1-phosphatidyl-1D-myo-inositol 4,5-bisphosphate (1-16:0, 2-18:1) [cytoplasm]. 1-phosphatidyl-1D-myo-inositol 4,5-bisphosphate (1-16:0, 2-18:1) transport, nucleus-cytoplasm, no gene assigned.
- 1-phosphatidyl-1D-myo-inositol 4,5-bisphosphate (1-16:1, 2-18:1) [cell envelope] -> 1-phosphatidyl-1D-myo-inositol 4,5-bisphosphate (1-16:1, 2-18:1) [cytoplasm]. 1-phosphatidyl-1D-myo-inositol 4,5-bisphosphate (1-16:1, 2-18:1) transport, cell envelope-cytoplasm, no gene assigned.
- 1-phosphatidyl-1D-myo-inositol 4,5-bisphosphate (1-16:1, 2-18:1) [cytoplasm] -> 1-phosphatidyl-1D-myo-inositol 4,5-bisphosphate (1-16:1, 2-18:1) [cell envelope]. 1-phosphatidyl-1D-myo-inositol 4,5-bisphosphate (1-16:1, 2-18:1) transport, cell envelope-cytoplasm (reversible), no gene assigned.
- 1-phosphatidyl-1D-myo-inositol 4,5-bisphosphate (1-16:1, 2-18:1) [cell envelope] -> 1-phosphatidyl-1D-myo-inositol 4,5-bisphosphate (1-16:1, 2-18:1) [endoplasmic reticulum membrane]. 1-phosphatidyl-1D-myo-inositol 4,5-bisphosphate (1-16:1, 2-18:1) transport, cell envelope-ER membrane, no gene assigned.
- 1-phosphatidyl-1D-myo-inositol 4,5-bisphosphate (1-16:1, 2-18:1) [endoplasmic reticulum membrane] -> 1-phosphatidyl-1D-myo-inositol 4,5-bisphosphate (1-16:1, 2-18:1) [cell envelope]. 1-phosphatidyl-1D-myo-inositol 4,5-bisphosphate (1-16:1, 2-18:1) transport, cell envelope-ER membrane (reversible), no gene assigned.
- 1-phosphatidyl-1D-myo-inositol 4,5-bisphosphate (1-16:1, 2-18:1) [cytoplasm] -> 1-phosphatidyl-1D-myo-inositol 4,5-bisphosphate (1-16:1, 2-18:1) [nucleus]. 1-phosphatidyl-1D-myo-inositol 4,5-bisphosphate (1-16:1, 2-18:1) transport, nucleus-cytoplasm (reversible), no gene assigned.
- 1-phosphatidyl-1D-myo-inositol 4,5-bisphosphate (1-16:1, 2-18:1) [nucleus] -> 1-phosphatidyl-1D-myo-inositol 4,5-bisphosphate (1-16:1, 2-18:1) [cytoplasm]. 1-phosphatidyl-1D-myo-inositol 4,5-bisphosphate (1-16:1, 2-18:1) transport, nucleus-cytoplasm, no gene assigned.
- 1-phosphatidyl-1D-myo-inositol 4,5-bisphosphate (1-18:0, 2-18:1) [cell envelope] -> 1-phosphatidyl-1D-myo-inositol 4,5-bisphosphate (1-18:0, 2-18:1) [cytoplasm]. 1-phosphatidyl-1D-myo-inositol 4,5-bisphosphate (1-18:0, 2-18:1) transport, cell envelope-cytoplasm, no gene assigned.
- 1-phosphatidyl-1D-myo-inositol 4,5-bisphosphate (1-18:0, 2-18:1) [cytoplasm] -> 1-phosphatidyl-1D-myo-inositol 4,5-bisphosphate (1-18:0, 2-18:1) [cell envelope]. 1-phosphatidyl-1D-myo-inositol 4,5-bisphosphate (1-18:0, 2-18:1) transport, cell envelope-cytoplasm (reversible), no gene assigned.
- 1-phosphatidyl-1D-myo-inositol 4,5-bisphosphate (1-18:0, 2-18:1) [cell envelope] -> 1-phosphatidyl-1D-myo-inositol 4,5-bisphosphate (1-18:0, 2-18:1) [endoplasmic reticulum membrane]. 1-phosphatidyl-1D-myo-inositol 4,5-bisphosphate (1-18:0, 2-18:1) transport, cell envelope-ER membrane, no gene assigned.
- 1-phosphatidyl-1D-myo-inositol 4,5-bisphosphate (1-18:0, 2-18:1) [endoplasmic reticulum membrane] -> 1-phosphatidyl-1D-myo-inositol 4,5-bisphosphate (1-18:0, 2-18:1) [cell envelope]. 1-phosphatidyl-1D-myo-inositol 4,5-bisphosphate (1-18:0, 2-18:1) transport, cell envelope-ER membrane (reversible), no gene assigned.
- 1-phosphatidyl-1D-myo-inositol 4,5-bisphosphate (1-18:0, 2-18:1) [cytoplasm] -> 1-phosphatidyl-1D-myo-inositol 4,5-bisphosphate (1-18:0, 2-18:1) [nucleus]. 1-phosphatidyl-1D-myo-inositol 4,5-bisphosphate (1-18:0, 2-18:1) transport, nucleus-cytoplasm (reversible), no gene assigned.